# RNA processing > mRNA silencing > miRNA pathway > RNA-induced silencing complex (RISC) assembly and export > assembly factor (TRN1)

Organism: Oryza sativa Japonica Group
Source: MapMan bin assignment (MapMan store resource 541)

Genes assigned to this bin (1):
- LOC_Os04g59494

Identifier: 16.5.2.2.3
Parent bin: RNA processing > mRNA silencing > miRNA pathway > RNA-induced silencing complex (RISC) assembly and export
